Path2Models BMID000000142794: Cyanoamino acid metabolism
Organism: butyrate-producing bacterium SS3/4
4 reactions and 3 genes.
The model assigns no subsystems; reactions are grouped by the KEGG pathway of their KEGG reaction, so a group may be only a fragment of its pathway. Arrows are two-way because the pipeline did not curate directions.

1. (5-Glutamyl)-peptide:amino-acid 5-glutamyltransferase (MNXR41383_i), EC 2.3.2.2
   H2O + gamma-Glutamyl-beta-cyanoalanine <-> H(+) + 3-cyano-L-alaninate + L-glutamate  (intracellular)
   Genes: CK3_20610

2. gamma-Glutamyl-beta-aminopropiononitrile amidohydrolase (MNXR59575_i), EC 2.3.2.2
   H2O + gamma-glutamyl-beta-aminopropiononitrile <-> β-aminopropionitrile + L-glutamate  (intracellular)
   Genes: CK3_20610

3. L-aspartate:ammonia ligase (AMP-forming) (MNXR844_i), EC 6.3.1.1, 6.3.5.4
   H(+) + diphosphate(3-) + AMP + L-asparagine zwitterion <-> NH4(+) + ATP + L-aspartate(1-)  (intracellular)
   Genes: CK3_29430 or CK3_16570

4. L-Asparagine amidohydrolase (MNXR842_i), EC 3.5.1.1, 3.5.1.38, 3.5.5.4
   NH4(+) + L-aspartate(1-) <-> L-asparagine zwitterion + H2O  (intracellular)
   Genes: CK3_16570 or CK3_29430

Genes: CK3_29430, CK3_16570, CK3_20610